# Protein translocation > chloroplast > outer envelope TOC translocation system > receptor GTPase (Toc90/120/132/159)

Organism: Gossypium hirsutum
Source: MapMan bin assignment (PLAZA 5.0)

Genes assigned to this bin (15):
Gohir.D06G051700 Gohir.A09G238900 Gohir.D13G010800 Gohir.A03G203700 Gohir.A12G038300 Gohir.A13G009800 Gohir.A06G052700 Gohir.D09G239800 Gohir.D10G170550 Gohir.A10G164300 Gohir.A13G009900 Gohir.A12G038600 Gohir.D12G034000 Gohir.D12G033700 Gohir.D13G010700

Identifier: 23.1.2.2
Parent bin: Protein translocation > chloroplast > outer envelope TOC translocation system
